Receptor: Cd4
Organism: Rattus norvegicus
Protein name: T-cell surface glycoprotein CD4

Ligands in cell-cell communication lists:
1. Cxcl12: listed by ConnectomeDB2025; inferred from the human pair; PMID 10600606
2. Il16: listed by ConnectomeDB2025; inferred from the human pair; PMID 10479680, 1851800
3. Pip (Prolactin-inducible protein homolog): listed by ConnectomeDB2025; inferred from the human pair; PMID 10820003
4. RT1-Da: listed by ConnectomeDB2025; inferred from the human pair; PMID 11535811
5. RT1-Db1 (Rano class II histocompatibility antigen, D-1 beta chain): listed by ConnectomeDB2025; inferred from the human pair; PMID 1574119